S-adenosyl-L-methionine biosynthesis in Phaeocystidibacter marisrubri

Class: Amino-acid biosynthesis. Proteins placed by automatic annotation (unreviewed entries).

Sub-pathway: S-adenosyl-L-methionine from L-methionine
Step 1 of 1: methionine adenosyltransferase (EC 2.5.1.6). Genes: metK (F8C82_03805, A0A6L3ZIT7)
  L-methionine + ATP + H2O = S-adenosyl-L-methionine + phosphate + diphosphate [RHEA:21080]
